Sulfur metabolism - Leptospirillum ferrooxidans
KEGG pathway lfc00920
Organism: Leptospirillum ferrooxidans (Prokaryotes > Bacteria > Nitrospirota > Leptospirillum)
Projected from a reference pathway through KEGG orthologs, so not all of it need apply to this organism.
Class: Metabolism > Energy metabolism

Sulfur is an essential element for life and the metabolism of organic sulfur compounds plays an important role in the global sulfur cycle. Sulfur occurs in various oxidation states ranging from +6 in sulfate to -2 in sulfide (H2S). Sulfate reduction can occur in both an energy consuming assimilatory pathway and an energy producing dissimilatory pathway. The assimilatory pathway, which is found in a wide range of organisms, produces reduced sulfur compounds for the biosynthesis of S-containing amino acids and does not lead to direct excretion of sulfide. In the dissimilatory pathway, which is restricted to obligatory anaerobic bacterial and archaeal lineages, sulfate (or sulfur) is the terminal electron acceptor of the respiratory chain producing large quantities of inorganic sulfide. Both pathways start from the activation of sulfate by reaction with ATP to form adenylyl sulfate (APS). In the assimilatory pathway APS is converted to 3'-phosphoadenylyl sulfate (PAPS) and then reduced to sulfite, and sulfite is further reduced to sulfide by the assimilatory sulfite reductase. In the dissimilatory pathway APS is directly reduced to sulfite, and sulfite is further reduced to sulfide by the dissimilatory sulfite reductase. The capacity for oxidation of sulfur is quite widespread among bacteria and archaea, comprising phototrophs and chemolithoautotrophs. The SOX (sulfur-oxidation) system is a well-known sulfur oxidation pathway and is found in both photosynthetic and non-photosynthetic sulfur-oxidizing bacteria. Green sulfur bacteria and purple sulfur bacteria carry out anoxygenic photosynthesis with reduced sulfur compounds such as sulfide and elemental sulfur, as well as thiosulfate (in some species with the SOX system), as the electron donor for photoautotrophic growth. In some chemolithoautotrophic sulfur oxidizers (such as Thiobacillus denitrificans), it has been suggested that dissimilatory sulfur reduction enzymes operate in the reverse direction, forming a sulfur oxidation pathway from sulfite to APS and then to sulfate.

Cysteine biosynthesis, serine => cysteine (module M00021, complete in this genome)
Step 1: L-Serine => O-Acetyl-L-serine. L-Serine + Acetyl-CoA <=> O-Acetyl-L-serine + CoA (R00586, EC 2.3.1.30). Catalysed by serine O-acetyltransferase: LFE_1414.
Step 2: O-Acetyl-L-serine + Hydrogen sulfide => L-Cysteine. O-Acetyl-L-serine + Hydrogen sulfide <=> L-Cysteine + Acetate (R00897, EC 2.5.1.47). Catalysed by cysteine synthase: LFE_1741.

Sulfur oxidation, tetrathionate intermediate (S4I) pathway, thiosulfate => sulfur + sulfate + thiosulfate (module M00984, complete in this genome)
Step 1: Thiosulfate => Tetrathionate. 2 Thiosulfate + 2 Ferricytochrome c <=> Tetrathionate + 2 Ferrocytochrome c (R00029, EC 1.8.2.2). Catalysed by thiosulfate dehydrogenase: LFE_1997, LFE_2301, LFE_2313, LFE_2314.
Step 2: Tetrathionate => Sulfur + Thiosulfate + Sulfate. Tetrathionate + H2O <=> Thiosulfate + Sulfur + Sulfate + H+ (R13400, EC 3.12.1.-). Catalysed by tetrathionate hydrolase: LFE_1923.

Dissimilatory sulfate reduction, sulfate => H2S (module M00596, partly present)
Step 1: Sulfate <=> Adenylyl sulfate. ATP + Sulfate <=> Diphosphate + Adenylyl sulfate (R00529, EC 2.7.7.4). Catalysed by sulfate adenylyltransferase: LFE_1825.
Step 2: Adenylyl sulfate <=> Sulfite. AMP + Sulfite + FAD <=> Adenylyl sulfate + FADH2 (R08553, EC 1.8.99.2). Catalysed by adenylylsulfate reductase, subunit A: LFE_1827; adenylylsulfate reductase, subunit B: LFE_1826.
Step 3: Sulfite <=> Protein-trisulfide. Reaction R00861. No gene is listed for this step.
Step 4: Protein-trisulfide <=> Hydrogen sulfide. Reaction R13227. No gene is listed for this step.

Further reactions
- Sulfite <=> Hydrogen sulfide. Hydrogen sulfide + 6 Oxidized ferredoxin + 3 H2O <=> Sulfite + 6 Reduced ferredoxin + 6 H+ (R00859, EC 1.8.7.1). Catalysed by sulfite reductase (ferredoxin): LFE_1096.
- Hydrogen sulfide => Polysulfide. n Hydrogen sulfide + n Quinone <=> Polysulfide + n Hydroquinone (R10152, EC 1.8.5.4). Catalysed by sulfide:quinone oxidoreductase: LFE_0862, LFE_1004.

Modules complete in this genome
- Cysteine biosynthesis, serine => cysteine (M00021)
- Sulfur oxidation, tetrathionate intermediate (S4I) pathway, thiosulfate => sulfur + sulfate + thiosulfate (M00984)
